Organism: Pseudomonas fildesensis. Proteins placed by automatic annotation (unreviewed entries).

Sub-pathway: 4-amino-4-deoxy-alpha-L-arabinose undecaprenyl phosphate from UDP-4-deoxy-4-formamido-beta-L-arabinose and undecaprenyl phosphate
Step 1 of 2: undecaprenyl-phosphate 4-deoxy-4-formamido-L-arabinose transferase (EC 2.4.2.53). Genes: arnC (ACR52_25110, A0A0J8FW34)
  UDP-4-deoxy-4-formamido-beta-L-arabinose + di-trans,octa-cis-undecaprenyl phosphate = 4-deoxy-4-formamido-alpha-L-arabinopyranosyl di-trans,octa-cis-undecaprenyl phosphate + UDP [RHEA:27722]
Step 2 of 2: 4-deoxy-4-formamido-L-arabinose-phosphoundecaprenol deformylase (EC 3.5.1.n3). Genes: arnD (ACR52_25100, A0A0J8FRP3)
  4-deoxy-4-formamido-alpha-L-arabinopyranosyl di-trans,octa-cis-undecaprenyl phosphate + H2O = 4-amino-4-deoxy-alpha-L-arabinopyranosyl di-trans,octa-cis-undecaprenyl phosphate + formate [RHEA:27734]

Pathway: 4-amino-4-deoxy-alpha-L-arabinose undecaprenyl phosphate biosynthesis (glycolipid biosynthesis) in Pseudomonas fildesensis.
